Organism: Urechidicola croceus. Proteins placed by automatic annotation (unreviewed entries).

Sub-pathway: L-glutamate from L-proline
Step 2 of 2: L-glutamate gamma-semialdehyde dehydrogenase (EC 1.2.1.88). Genes: LPB138_09095 (A0A1D8PBV0)
  L-glutamate 5-semialdehyde + NAD(+) + H2O = L-glutamate + NADH + 2 H(+) [RHEA:30235]

Pathway: L-proline degradation into L-glutamate (amino-acid degradation) in Urechidicola croceus.
